Organism: Cupriavidus plantarum. Proteins placed by automatic annotation (unreviewed entries).

Other members. Genes: acpP (C7419_101627, A0A316EY43)

Pathway: KDO(2)-lipid A biosynthesis (glycolipid biosynthesis) in Cupriavidus plantarum.
